Target: Ighv1-63
Organism: Mus musculus (translated from human by orthology)
Identifier: A0A075B5X2

Regulation collected from pathway and interaction resources:
1. Arid3a (AT-rich interactive domain-containing protein 3A) acts on Ighv1-63 [SPIKE; PMID 12193717]
2. Foxp3 (Forkhead box protein P3) regulates transcription of Ighv1-63 [HTRIdb; PMID 20554955]
3. Transcription factors without a cited paper, each regulates transcription of Ighv1-63: Arid3a [TFe, DoRothEA confidence A]